Chorismate biosynthesis in Allomicrovenator marinus

Class: Metabolic intermediate biosynthesis. Proteins placed by automatic annotation (unreviewed entries).

Sub-pathway: chorismate from D-erythrose 4-phosphate and phosphoenolpyruvate
Step 7 of 7: chorismate synthase (EC 4.2.3.5). Genes: aroC (FRD01_23630, A0A5B8Y3C5)
  5-O-(1-carboxyvinyl)-3-phosphoshikimate = chorismate + phosphate [RHEA:21020]
